Xylan Metabolism in Mahella australiensis 50 1 BON
Subsystem of EMBL GEMs Mahella australiensis 50 1 BON, a genome-scale metabolic model of Mahella australiensis 50 1 BON. It holds 6 reactions and 3 genes.
The model file names no subsystems; reactions are grouped by the subsystem or pathway that their identifiers have in BiGG, VMH, KEGG or MetaCyc, so a group may be only a fragment of its pathway.

1. Alpha-glucuronidase, de-branching xylan (GLCURS1)
   H2O + Xylan (4 backbone units, 1 glcur side chain) <=> D-Glucuronate + Xylotetraose  (cytosol)

2. Exo-xylosidase (XYLOS1)
   3 H2O + Xylotetraose <=> 4 D-Xylose  (cytosol)
   Genes: WP_013781667.1 or WP_083809936.1

3. Exo-xylosidase (XYLOS2)
   2 H2O + Xylotriose <=> 3 D-Xylose  (cytosol)
   Genes: WP_013781667.1 or WP_083809936.1

4. Exo-xylosidase (XYLOS3)
   H2O + Xylobiose <=> 2 D-Xylose  (cytosol)
   Genes: WP_013781667.1 or WP_083809936.1

5. Xylanase (endo-acting) (extracellular) (XYL2e)
   H2O + Xylan (12 backbone units, 3 glcur side chain) => Xylan (4 backbone units, 1 glcur side chain) + Xylan (8 backbone units, 2 glcur side chain)  (extracellular space)
   Genes: WP_013780114.1

6. Xylanase (endo-acting) (extracellular) (XYLe)
   H2O + Xylan (8 backbone units, 2 glcur side chain) => 2 Xylan (4 backbone units, 1 glcur side chain)  (extracellular space)
   Genes: WP_013780114.1